A KEGG organism pathway
Organism: Natranaerobius thermophilus (Prokaryotes > Bacteria > Clostridia > Natranaerobius)
Genes are placed on KEGG's reference pathway by orthology. The organism may not use every step.

## Genes
Nther_1496: DNA mismatch repair protein MutS [K03555]
Nther_1813: MutS2 family protein [K07456]
Nther_1497: DNA mismatch repair protein MutL [K03572]
Nther_0461: UvrD/REP helicase [K03657; EC 5.6.2.4]
Nther_0895: superfamily I DNA helicase [K03657; EC 5.6.2.4]
Nther_1515: UvrD/REP helicase [K03657; EC 5.6.2.4]
Nther_2137: DNA polymerase III, epsilon subunit [K03657; EC 5.6.2.4]
Nther_2813: UvrD/REP helicase [K03657; EC 5.6.2.4]
Nther_1699: exodeoxyribonuclease VII, large subunit [K03601; EC 3.1.11.6]
Nther_1698: Exodeoxyribonuclease VII small subunit [K03602; EC 3.1.11.6]
Nther_1287: single-stranded-DNA-specific exonuclease RecJ [K07462; EC 3.1.-.-]
Nther_2915: single-strand binding protein [K03111]
Nther_0549: DNA polymerase III catalytic subunit, DnaE type [K02337; EC 2.7.7.7]
Nther_1439: DNA polymerase III, alpha subunit [K03763; EC 2.7.7.7]
Nther_0002: DNA polymerase III, beta subunit [K02338; EC 2.7.7.7]
Nther_0015: DNA polymerase III, subunits gamma and tau [K02343; EC 2.7.7.7]
Nther_1175: DNA polymerase III, delta subunit [K02340; EC 2.7.7.7]
Nther_0038: DNA-directed DNA polymerase [K02341; EC 2.7.7.7]
Nther_0595: Exonuclease RNase T and DNA polymerase III [K02342; EC 2.7.7.7]
Nther_0462: DNA ligase, NAD-dependent [K01972; EC 6.5.1.2]

This pathway is Mismatch repair - Natranaerobius thermophilus.
KEGG pathway nth03430
Class: Genetic Information Processing > Replication and repair

DNA mismatch repair (MMR) is a highly conserved biological pathway that plays a key role in maintaining genomic stability. MMR corrects DNA mismatches generated during DNA replication, thereby preventing mutations from becoming permanent in dividing cells. MMR also suppresses homologous recombination and was recently shown to play a role in DNA damage signaling. Defects in MMR are associated with genome-wide instability, predisposition to certain types of cancer including HNPCC, resistance to certain chemotherapeutic agents, and abnormalities in meiosis and sterility in mammalian systems. The Escherichia coli MMR pathway has been extensively studied and is well characterized. In E. coli, the mismatch-activated MutS-MutL-ATP complex licenses MutH to incise the nearest unmethylated GATC sequence. UvrD and an exonuclease generate a gap. This gap is filled by pol III and DNA ligase. The GATC sites are then methylated by Dam. Several human MMR proteins have been identified based on their homology to E. coli MMR proteins. These include human homologs of MutS and MutL. Although E. coli MutS and MutL proteins are homodimers, human MutS and MutL homologs are heterodimers. The role of hemimethylated dGATC sites as a signal for strand discrimination is not conserved from E. coli to human. Human MMR is presumed to be nick-directed in vivo, and is thought to discriminate daughter and template strands using a strand-specific nick.
